meningeal melanocytoma
Mus musculus, Rat Genome Database disease ontology annotations

A central nervous system benign neoplasm that is characterized as diffuse or multifocal proliferation of uniform nevoid polygonal cells in the leptomeninges.

Identifier: DOID:5900
Synonyms: leptomeningeal melanocytoma; melanocytoma of meninges
Parent terms: is a central nervous system benign neoplasm; is a central nervous system melanocytic neoplasm
Evidence codes: ISO sequence orthology

Genes annotated directly (1):
- Gnaq (guanine nucleotide binding protein, alpha q polypeptide): ISO from ClinVar PMID:19936769
